Novobiocin biosynthesis in Tribolium castaneum
Subsystem of Path2Models BMID000000141103, a genome-scale metabolic model of Tribolium castaneum. It holds 1 reaction and 3 genes.
The model assigns no subsystems; reactions are grouped by the KEGG pathway of their KEGG reaction, so a group may be only a fragment of its pathway. Arrows are two-way because the pipeline did not curate directions.

1. L-tyrosine:2-oxoglutarate aminotransferase (MNXR32524_i), EC 2.6.1.1, 2.6.1.5, 2.6.1.57, 2.6.1.9
   2-oxoglutarate + L-tyrosine zwitterion <=> 3-(4-hydroxyphenyl)pyruvate + L-glutamate  (intracellular)
   Genes: Tat or Got1 or Got2
   KEGG R00734